Integrated stress response (ISR) signaling pathway - Nocardia huaxiensis
KEGG pathway nhu04156
Organism: Nocardia huaxiensis (Prokaryotes > Bacteria > Actinomycetota > Nocardia)
The steps and any description are KEGG's general ones. This genome's genes are matched to them by orthology.
Class: Cellular Processes > Cell growth and death

[Genes]
  htpG (H0264_01565): molecular chaperone HtpG [K04079]
  H0264_08735: tRNA-Met [K14230]
  H0264_12940: tRNA-Met [K14230]
  H0264_14890: tRNA-Ile [K14230]
  H0264_21665: tRNA-Ile [K14230]
  H0264_21770: tRNA-Met [K14230]
  H0264_22090: tRNA-Met [K14230]
  H0264_22645: tRNA-Met [K14230]
  H0264_31510: Hsp70 family protein [K04043]
  dnaK (H0264_37935): molecular chaperone DnaK [K04043]
  groL (H0264_06430): chaperonin GroEL [K04077; EC 5.6.1.7]
  groL (H0264_37180): chaperonin GroEL [K04077; EC 5.6.1.7]
